A KEGG organism pathway
Organism: Vespula pensylvanica (western yellowjacket) (Eukaryotes > Animals > Insects > Hymenoptera)
Genes are placed on KEGG's reference pathway by orthology. The organism may not use every step.

Interactions and regulation (reference wiring, genes placed by orthology)
* 122634944 [AMFR] activates the complex of RpL40/RpS27A/Ubi-p63E + Marf group (Marf, Miro, Tom70, 122637620 [FKBP8]) by ubiquitination.
* Smurf activates the complex of RpL40/RpS27A/Ubi-p63E + Marf group by ubiquitination.
* 122629222 [MARCH5] activates the complex of RpL40/RpS27A/Ubi-p63E + Marf group by ubiquitination.
* 122633940 [AMBRA1] activates Pink1 and HUWE1.
* Pink1 activates 122629998 [BCL2L1] by phosphorylation.
* 122629998 [BCL2L1] inhibits Pgam5.
* Pgam5 inhibits 122633985 [FUNDC1] by dephosphorylation.
* 122633985 [FUNDC1] binds Atg8a/122632531 [MAP1LC].
* HUWE1 activates the complex of RpL40/RpS27A/Ubi-p63E + Marf group by ubiquitination.
* The complex of Pink1 + 122628322 [TOM40]/122630963 [TOM40] + Tom70 + Tom20 activates 122632609 [SIAH1], ari-1 and Atg6.
* The complex of Pink1 + 122628322 [TOM40]/122630963 [TOM40] + Tom70 + Tom20 activates park by phosphorylation.
* ari-1 activates the complex of RpL40/RpS27A/Ubi-p63E + Marf group by ubiquitination.
* 122632609 [SIAH1] activates the complex of RpL40/RpS27A/Ubi-p63E + Marf group by ubiquitination.
* park activates the complex of RpL40/RpS27A/Ubi-p63E + Marf group by ubiquitination.
* park inhibits Marf.
* Marf binds Opa1.
* Mul1 activates the complex of RpL40/RpS27A/Ubi-p63E + Marf group by ubiquitination.
* IKKepsilon activates ref(2)P by phosphorylation.
* ref(2)P binds Atg8a/122632531 [MAP1LC].
* 122637423 [USP8] activates park.
* Usp30 inhibits Marf group.
* Marf group binds ref(2)P.
* CkIIalpha/122635358 [CSNK2B]/122635362 [CSNK2B] inhibits 122633985 [FUNDC1] by phosphorylation.
* Src64B inhibits 122633985 [FUNDC1] by phosphorylation.
* BNIP3 binds Atg8a/122632531 [MAP1LC].
* Ras85D/Ras64B/122636545 [MRAS] indirectly activates sima.
* sima induces expression of BNIP3.
* eIF2alpha activates crc.
* crc induces expression of park.
* bsk activates 122633432 [JUN]/122633433 [JUN] by phosphorylation.
* 122637620 [FKBP8] binds Atg8a/122632531 [MAP1LC].
* Mul1 binds Atg8a/122632531 [MAP1LC].
* 122628804 [SAM50] binds Atg8a/122632531 [MAP1LC].
* Phb2 binds Atg8a/122632531 [MAP1LC].
* 122628632 [MTX]/122630856 [MTX] binds Atg8a/122632531 [MAP1LC].
* Rabex-5 activates Rab5.
* The complex of Mon1 + Ccz1 activates Rab7.
* park indirectly activates Mitf.
* Fis1 activates Tbc1d15-17.
* Tbc1d15-17 activates Rab7.

Genes
* Tom70 (122626980): mitochondrial import receptor subunit TOM70 [K17768]
* sima (122627906): protein similar isoform X1 [K08268]
* Atg8a (122627908): gamma-aminobutyric acid receptor-associated protein [K08341]
* Ubi-p63E (122628165): polyubiquitin-A isoform X1 [K08770]
* crc (122628239): activating transcription factor of chaperone isoform X1 [K04374]
* 122628322: mitochondrial import receptor subunit TOM40 homolog 1-like [K11518]
* Smurf (122628531): E3 ubiquitin-protein ligase SMURF2 isoform X1 [K04678; EC 2.3.2.26]
* Mul1 (122628544): mitochondrial E3 ubiquitin protein ligase 1-like [K15688; EC 2.3.2.27]
* 122628632: metaxin-1 [K17776]
* 122628804: sorting and assembly machinery component 50 homolog B isoform X1 [K07277]
* RpS27A (122628880): ubiquitin-40S ribosomal protein S27a [K02977]
* Rab5 (122628929): ras-related protein Rab-5B isoform X1 [K07888, K07889]
* Pink1 (122629198): serine/threonine-protein kinase Pink1, mitochondrial [K05688; EC 2.7.11.1]
* 122629222: E3 ubiquitin-protein ligase MARCHF5-like isoform X1 [K10660; EC 2.3.2.27]
* Opa1 (122629284): dynamin-like 120 kDa protein, mitochondrial isoform X1 [K17079; EC 3.6.5.5]
* foxo (122629351): forkhead box protein O [K09408]
* Rabex-5 (122629514): rab5 GDP/GTP exchange factor isoform X1 [K20131]
* ref(2)P (122629888): sequestosome-1 isoform X1 [K14381]
* ari-1 (122629995): E3 ubiquitin-protein ligase ariadne-1 isoform X1 [K11968; EC 2.3.2.31]
* 122629998: uncharacterized protein LOC122629998 [K04570]
* 122630856: metaxin-2-like isoform X1 [K17776]
* 122630963: mitochondrial import receptor subunit TOM40 homolog 1-like [K11518]
* CkIIalpha (122631211): casein kinase II subunit alpha isoform X1 [K03097; EC 2.7.11.1]
* Pgam5 (122631505): serine/threonine-protein phosphatase PGAM5, mitochondrial isoform X1 [K15637; EC 3.1.3.16]
* HUWE1 (122631956): E3 ubiquitin-protein ligase HUWE1 isoform X1 [K10592; EC 2.3.2.26]
* Ras64B (122632047): ras-like protein 2 [K07830]
* Fis1 (122632521): mitochondrial fission 1 protein [K17969]
* 122632531: microtubule-associated proteins 1A/1B light chain 3A-like isoform X1 [K10435]
* 122632609: E3 ubiquitin-protein ligase SIAH1-like isoform X1 [K04506; EC 2.3.2.27]
* Tom20 (122632625): mitochondrial import receptor subunit TOM20 homolog [K17770]
* Rab7 (122632766): ras-related protein rab7 [K07897; EC 3.6.5.2]
* Tbc1d15-17 (122632884): TBC1 domain family member 15 [K20168]
* TER94 (122633143): transitional endoplasmic reticulum ATPase TER94 [K13525]
* RpL40 (122633203): ubiquitin-60S ribosomal protein L40 [K02927]
* bsk (122633268): stress-activated protein kinase JNK isoform X1 [K04440; EC 2.7.11.24]
* Src64B (122633404): tyrosine-protein kinase Src64B isoform X1 [K05704; EC 2.7.10.2]
* 122633432: transcription factor AP-1-like [K04448]
* 122633433: transcription factor AP-1-like [K04448]
* 122633940: putative uncharacterized protein DDB_G0282133 [K17985]
* 122633985: FUN14 domain-containing protein 1 isoform X1 [K17986]
* Atg9 (122634644): autophagy-related protein 9A isoform X1 [K17907]
* BNIP3 (122634793): BCL2/adenovirus E1B 19 kDa protein-interacting protein 3 [K15464]
* 122634944: E3 ubiquitin-protein ligase AMFR-like isoform X1 [K10636; EC 2.3.2.36]
* Mitf (122635153): microphthalmia-associated transcription factor isoform X1 [K09455]
* 122635358: casein kinase II subunit beta isoform X1 [K03115]
* 122635362: casein kinase II subunit beta-like [K03115]
* Marf (122636002): transmembrane GTPase Marf isoform X1 [K06030; EC 3.6.5.-]
* Atg6 (122636027): beclin-1-like protein [K08334]
* 122636545: ras-related protein M-Ras-like isoform X1 [K07831]
* eIF2alpha (122636679): eukaryotic translation initiation factor 2 subunit 1 [K03237]
* Mon1 (122636700): vacuolar fusion protein MON1 homolog A [K20195]
* Phb2 (122636901): prohibitin-2 [K17081]
* Usp30 (122636937): ubiquitin carboxyl-terminal hydrolase 30 homolog isoform X1 [K11851; EC 3.4.19.12]
* Miro (122636960): mitochondrial Rho GTPase isoform X1 [K07870; EC 3.6.5.-]
* 122637423: ubiquitin carboxyl-terminal hydrolase 8-like [K11839; EC 3.4.19.12]
* Ccz1 (122637596): vacuolar fusion protein CCZ1 homolog [K27045]
* 122637620: peptidyl-prolyl cis-trans isomerase FKBP8 [K09574; EC 5.2.1.8]
* park (122637727): E3 ubiquitin-protein ligase parkin [K04556; EC 2.3.2.31]
* IKKepsilon (122637965): serine/threonine-protein kinase TBK1 [K05410; EC 2.7.11.10]
* Ras85D (122638089): ras-like protein 1 [K07827]

The pathway described above: Mitophagy - animal - Vespula pensylvanica (western yellowjacket)
KEGG pathway vps04137
Class: Cellular Processes > Transport and catabolism
